Valine, leucine and isoleucine biosynthesis - Sulfurospirillum barnesii
KEGG pathway sba00290
Organism: Sulfurospirillum barnesii (Prokaryotes > Bacteria > Campylobacterota > Sulfurospirillum)
Genes are placed on KEGG's reference pathway by orthology. The organism may not use every step.
Class: Metabolism > Amino acid metabolism

Valine/isoleucine biosynthesis, pyruvate => valine / 2-oxobutanoate => isoleucine (module M00019, complete in this genome)
1. Pyruvate => (S)-2-Acetolactate. (S)-2-Acetolactate + CO2 <=> 2 Pyruvate (R00226, EC 2.2.1.6). Catalysed by acetolactate synthase I/II/III large subunit: Sulba_1308; acetolactate synthase I/III small subunit: Sulba_1309.
2. (S)-2-Acetolactate <=> 3-Hydroxy-3-methyl-2-oxobutanoic acid (R05071, EC 1.1.1.86). Catalysed by ketol-acid reductoisomerase: Sulba_0924.
3. 3-Hydroxy-3-methyl-2-oxobutanoic acid <=> (R)-2,3-Dihydroxy-3-methylbutanoate. (R)-2,3-Dihydroxy-3-methylbutanoate + NADP+ <=> 3-Hydroxy-3-methyl-2-oxobutanoic acid + NADPH + H+ (R04440, EC 1.1.1.86). Catalysed by ketol-acid reductoisomerase: Sulba_0924.
Alternative to steps 2-3: (S)-2-Acetolactate => (R)-2,3-Dihydroxy-3-methylbutanoate. (R)-2,3-Dihydroxy-3-methylbutanoate + NADP+ <=> (S)-2-Acetolactate + NADPH + H+ (R04439, EC 1.1.1.86). Catalysed by ketol-acid reductoisomerase: Sulba_0924.
4. (R)-2,3-Dihydroxy-3-methylbutanoate => 3-Methyl-2-oxobutanoic acid. (R)-2,3-Dihydroxy-3-methylbutanoate <=> 3-Methyl-2-oxobutanoic acid + H2O (R04441, EC 4.2.1.9). Catalysed by dihydroxy-acid dehydratase: Sulba_0058.
5. 3-Methyl-2-oxobutanoic acid => L-Valine. L-Valine + 2-Oxoglutarate <=> 3-Methyl-2-oxobutanoic acid + L-Glutamate (R01214, EC 2.6.1.42). Catalysed by branched-chain amino acid aminotransferase: Sulba_0197.
6. New starting compound: 2-Oxobutanoate => (S)-2-Aceto-2-hydroxybutanoate. Pyruvate + 2-Oxobutanoate <=> (S)-2-Aceto-2-hydroxybutanoate + CO2 (R08648, EC 2.2.1.6). Catalysed by acetolactate synthase I/II/III large subunit: Sulba_1308; acetolactate synthase I/III small subunit: Sulba_1309.
7. (S)-2-Aceto-2-hydroxybutanoate <=> (R)-3-Hydroxy-3-methyl-2-oxopentanoate (R05069, EC 1.1.1.86). Catalysed by ketol-acid reductoisomerase: Sulba_0924.
8. (R)-3-Hydroxy-3-methyl-2-oxopentanoate <=> (R)-2,3-Dihydroxy-3-methylpentanoate. (R)-2,3-Dihydroxy-3-methylpentanoate + NADP+ <=> (R)-3-Hydroxy-3-methyl-2-oxopentanoate + NADPH + H+ (R05068, EC 1.1.1.86). Catalysed by ketol-acid reductoisomerase: Sulba_0924.
9. (R)-2,3-Dihydroxy-3-methylpentanoate => (S)-3-Methyl-2-oxopentanoic acid. (R)-2,3-Dihydroxy-3-methylpentanoate <=> (S)-3-Methyl-2-oxopentanoic acid + H2O (R05070, EC 4.2.1.9). Catalysed by dihydroxy-acid dehydratase: Sulba_0058.
10. (S)-3-Methyl-2-oxopentanoic acid => L-Isoleucine. L-Isoleucine + 2-Oxoglutarate <=> (S)-3-Methyl-2-oxopentanoic acid + L-Glutamate (R02199, EC 2.6.1.42). Catalysed by branched-chain amino acid aminotransferase: Sulba_0197.

Leucine biosynthesis, 2-oxoisovalerate => 2-oxoisocaproate (module M00432, complete in this genome)
1. 3-Methyl-2-oxobutanoic acid + Acetyl-CoA => alpha-Isopropylmalate. alpha-Isopropylmalate + CoA <=> Acetyl-CoA + 3-Methyl-2-oxobutanoic acid + H2O (R01213, EC 2.3.3.13). Catalysed by 2-isopropylmalate synthase: Sulba_0822, Sulba_1844.
2. alpha-Isopropylmalate <=> (2R,3S)-3-Isopropylmalate. alpha-Isopropylmalate <=> 2-Isopropylmaleate + H2O (R03968, EC 4.2.1.33). Catalysed by 3-isopropylmalate/(R)-2-methylmalate dehydratase large subunit: Sulba_2524; 3-isopropylmalate/(R)-2-methylmalate dehydratase small subunit: Sulba_1564. Then: (2R,3S)-3-Isopropylmalate <=> 2-Isopropylmaleate + H2O (R04001, EC 4.2.1.33). Catalysed by 3-isopropylmalate/(R)-2-methylmalate dehydratase large subunit: Sulba_2524; 3-isopropylmalate/(R)-2-methylmalate dehydratase small subunit: Sulba_1564.
3. (2R,3S)-3-Isopropylmalate => 4-Methyl-2-oxopentanoate. (2R,3S)-3-Isopropylmalate + NAD+ <=> (2S)-2-Isopropyl-3-oxosuccinate + NADH + H+ (R04426, EC 1.1.1.85). Catalysed by 3-isopropylmalate dehydrogenase: Sulba_1563. Then: 4-Methyl-2-oxopentanoate + CO2 <=> (2S)-2-Isopropyl-3-oxosuccinate (R01652). Non-enzymatic.

Isoleucine biosynthesis, pyruvate => 2-oxobutanoate (module M00535, partly present)
1. Pyruvate => (R)-2-Methylmalate. Reaction R07399. No gene is listed for this step.
2. (R)-2-Methylmalate => 2-Methylmaleate. (R)-2-Methylmalate <=> 2-Methylmaleate + H2O (R03896, EC 4.2.1.35). Catalysed by 3-isopropylmalate/(R)-2-methylmalate dehydratase large subunit: Sulba_2524; 3-isopropylmalate/(R)-2-methylmalate dehydratase small subunit: Sulba_1564.
3. 2-Methylmaleate => D-erythro-3-Methylmalate. 2-Methylmaleate + H2O <=> D-erythro-3-Methylmalate (R03898, EC 4.2.1.35). Catalysed by 3-isopropylmalate/(R)-2-methylmalate dehydratase large subunit: Sulba_2524; 3-isopropylmalate/(R)-2-methylmalate dehydratase small subunit: Sulba_1564.
4. D-erythro-3-Methylmalate => 2-Oxobutanoate. 2-Oxobutanoate + CO2 + NADH + H+ <=> D-erythro-3-Methylmalate + NAD+ (R00994, EC 1.1.1.85). Catalysed by 3-isopropylmalate dehydrogenase: Sulba_1563.

Further reactions
L-Threonine => 2-Oxobutanoate. L-Threonine <=> 2-Oxobutanoate + Ammonia (R00996, EC 4.3.1.19). Catalysed by threonine dehydratase: Sulba_1278.
L-Leucine <=> 4-Methyl-2-oxopentanoate. L-Leucine + 2-Oxoglutarate <=> 4-Methyl-2-oxopentanoate + L-Glutamate (R01090, EC 2.6.1.42). Catalysed by branched-chain amino acid aminotransferase: Sulba_0197.

Modules complete in this genome
Valine/isoleucine biosynthesis, pyruvate => valine / 2-oxobutanoate => isoleucine (M00019)
Isoleucine biosynthesis, threonine => 2-oxobutanoate => isoleucine (M00570)
Leucine biosynthesis, 2-oxoisovalerate => 2-oxoisocaproate (M00432)
